Nicotinate and nicotinamide metabolism - Cohnella abietis
KEGG pathway cohn00760
Organism: Cohnella abietis (Prokaryotes > Bacteria > Bacilli > Cohnella)
The steps and any description are KEGG's general ones. This genome's genes are matched to them by orthology.
Class: Metabolism > Metabolism of cofactors and vitamins

NAD biosynthesis, aspartate => quinolinate => NAD (module M00115, complete in this genome)
1) L-Aspartate => Iminoaspartate. L-Aspartate + Oxygen <=> Iminoaspartate + Hydrogen peroxide (R00481, EC 1.4.3.16). Catalysed by L-aspartate oxidase: nadB (KCTCHS21_00770).
2) Iminoaspartate => Quinolinate. Quinolinate + 2 H2O + Orthophosphate <=> Iminoaspartate + Glycerone phosphate (R04292, EC 2.5.1.72). Catalysed by quinolinate synthase: KCTCHS21_00760.
3) Quinolinate => Nicotinate D-ribonucleotide. Nicotinate D-ribonucleotide + Diphosphate + CO2 <=> Quinolinate + 5-Phospho-alpha-D-ribose 1-diphosphate (R03348, EC 2.4.2.19). Catalysed by nicotinate-nucleotide pyrophosphorylase (carboxylating): KCTCHS21_00780.
4) Nicotinate D-ribonucleotide <=> Deamino-NAD+. ATP + Nicotinate D-ribonucleotide <=> Diphosphate + Deamino-NAD+ (R03005, EC 2.7.7.18). Catalysed by nicotinate-nucleotide adenylyltransferase: nadD (KCTCHS21_41830).
5) Deamino-NAD+ => NAD+. ATP + Deamino-NAD+ + Ammonia <=> AMP + Diphosphate + NAD+ (R00189, EC 6.3.1.5). Catalysed by NAD+ synthase: nadE (KCTCHS21_51750).

Further reactions
* Nicotinate D-ribonucleotide <=> Nicotinate. Nicotinate D-ribonucleotide + Diphosphate + ADP + Orthophosphate <=> Nicotinate + 5-Phospho-alpha-D-ribose 1-diphosphate + ATP + H2O + H+ (R01724, EC 6.3.4.21). Catalysed by nicotinate phosphoribosyltransferase: KCTCHS21_23710.
* Nicotinate D-ribonucleotide => Nicotinate D-ribonucleoside. Nicotinate D-ribonucleotide + H2O <=> Nicotinate D-ribonucleoside + Orthophosphate (R03346, EC 3.1.3.5). Catalysed by 5'-nucleotidase: KCTCHS21_09310.
* Nicotinate D-ribonucleoside <=> Nicotinate. Nicotinate D-ribonucleoside + Orthophosphate <=> Nicotinate + alpha-D-Ribose 1-phosphate + H+ (R02295, EC 2.4.2.1). Catalysed by purine-nucleoside phosphorylase: deoD (KCTCHS21_25230).
* Nicotinamide D-ribonucleotide <=> NAD+. ATP + Nicotinamide D-ribonucleotide <=> Diphosphate + NAD+ (R00137, EC 2.7.7.18). Catalysed by nicotinate-nucleotide adenylyltransferase: nadD.
* NAD+ => NADP+. ATP + NAD+ <=> ADP + NADP+ (R00104, EC 2.7.1.23). Catalysed by NAD+ kinase: nadK1 (KCTCHS21_45430).
* Nicotinamide D-ribonucleotide => Nicotinamide-beta-riboside. Nicotinamide D-ribonucleotide + H2O <=> Nicotinamide-beta-riboside + Orthophosphate (R02323, EC 3.1.3.5). Catalysed by 5'-nucleotidase: KCTCHS21_09310.
* Nicotinamide-beta-riboside <=> Nicotinamide. Nicotinamide-beta-riboside + Orthophosphate <=> Nicotinamide + alpha-D-Ribose 1-phosphate (R02294, EC 2.4.2.1). Catalysed by purine-nucleoside phosphorylase: deoD.

Modules complete in this genome
* NAD biosynthesis, aspartate => quinolinate => NAD (M00115)
